Organism: Hathewaya histolytica. Proteins placed by automatic annotation (unreviewed entries).

Sub-pathway: FAD from FMN
Step 1 of 1: FAD synthase (EC 2.7.7.2); riboflavin kinase (EC 2.7.1.26). Genes: ribF (NCTC503_01421, A0A4U9RCN2)
  FMN + ATP + H(+) = FAD + diphosphate [RHEA:17237]
  riboflavin + ATP = FMN + ADP + H(+) [RHEA:14357]

Pathway: FAD biosynthesis (cofactor biosynthesis) in Hathewaya histolytica.
